Protein homeostasis > ubiquitin-proteasome system > membrane-associated protein degradation > CDC48-NPL4-UFD1 chaperone complex > platform ATPase component CDC48
Gossypium hirsutum, MapMan bin assignment (PLAZA 5.0)

Identifier: 19.2.4.1.1
Parent bin: Protein homeostasis > ubiquitin-proteasome system > membrane-associated protein degradation > CDC48-NPL4-UFD1 chaperone complex

Genes assigned to this bin (13):
Gohir.A01G140607, Gohir.A04G072300, Gohir.A07G005400, Gohir.A09G147700, Gohir.A11G324100, Gohir.A13G129300, Gohir.D01G130600, Gohir.D03G137250, Gohir.D04G110800, Gohir.D07G006600, Gohir.D09G143300, Gohir.D11G343200, Gohir.D13G132500
